# Carotenoid biosynthesis - Crateriforma spongiae
KEGG pathway cspn00906
Organism: Crateriforma spongiae (Prokaryotes > Bacteria > Planctomycetota > Crateriforma)
The steps and any description are KEGG's general ones. This genome's genes are matched to them by orthology.
Only part of this genome's gene assignments is listed here.
Class: Metabolism > Metabolism of terpenoids and polyketides

[Reactions]
15-cis-Phytoene => all-trans-Phytofluene. 15-cis-Phytoene + Acceptor <=> all-trans-Phytofluene + Reduced acceptor (R09692, EC 1.3.99.28, 1.3.99.29, 1.3.99.31). Catalysed by phytoene desaturase: ACLV6H_17075.
all-trans-Phytofluene => all-trans-zeta-Carotene. all-trans-Phytofluene + Acceptor <=> all-trans-zeta-Carotene + Reduced acceptor (R04787, EC 1.3.99.28, 1.3.99.29, 1.3.99.31). Catalysed by phytoene desaturase: ACLV6H_17075.
all-trans-zeta-Carotene => all-trans-Neurosporene. all-trans-zeta-Carotene + Reduced acceptor + Oxygen <=> all-trans-Neurosporene + 2 H2O + Acceptor (R04798, EC 1.3.99.26, 1.3.99.28, 1.3.99.31). Catalysed by phytoene desaturase: ACLV6H_17075.
all-trans-Neurosporene => Lycopene. all-trans-Neurosporene + Reduced acceptor + Oxygen <=> Lycopene + Acceptor + 2 H2O (R04800, EC 1.3.99.26, 1.3.99.31). Catalysed by phytoene desaturase: ACLV6H_17075.
